Pathway: Steroid degradation - Xenorhabdus doucetiae
KEGG pathway xdo00984
Organism: Xenorhabdus doucetiae (Prokaryotes > Bacteria > Enterobacteria > Xenorhabdus)
Projected from a reference pathway through KEGG orthologs, so not all of it need apply to this organism.
Class: Metabolism > Xenobiotics biodegradation and metabolism

Reactions:
- 3-[(3aS,4S,5R,7aS)-5-Hydroxy-7a-methyl-1-oxooctahydro-1H-inden-4-yl]-3-oxopropanoyl-CoA => Acetyl-CoA + (3aS,4S,5R,7aS)-5-Hydroxy-7a-methyl-1-oxooctahydro-1H-indene-4-carboxyl-CoA. 3-[(3aS,4S,5R,7aS)-5-Hydroxy-7a-methyl-1-oxooctahydro-1H-inden-4-yl]-3-oxopropanoyl-CoA + CoA <=> (3aS,4S,5R,7aS)-5-Hydroxy-7a-methyl-1-oxooctahydro-1H-indene-4-carboxyl-CoA + Acetyl-CoA (R13479, EC 2.3.1.16). Catalysed by acetyl-CoA acyltransferase: fadI (XDD1_2621), fadA (XDD1_3189).
- 9-Carboxy-6-methyl-3,7-dioxononanoyl-CoA => Acetyl-CoA + 7-Carboxy-4-methyl-5-oxoheptanoyl-CoA. 9-Carboxy-6-methyl-3,7-dioxononanoyl-CoA + CoA <=> 7-Carboxy-4-methyl-5-oxoheptanoyl-CoA + Acetyl-CoA (R13483, EC 2.3.1.16). Catalysed by acetyl-CoA acyltransferase: fadI, fadA.
- 3,24-Dioxocholest-4-en-26-oyl-CoA => Propanoyl-CoA + 3-Oxochol-4-en-24-oyl-CoA. 3,24-Dioxocholest-4-en-26-oyl-CoA + CoA <=> 3-Oxochol-4-en-24-oyl-CoA + Propanoyl-CoA (R13467, EC 2.3.1.16). Catalysed by acetyl-CoA acyltransferase: fadI, fadA.
- 3,22-Dioxochol-4-en-24-oyl-CoA => Acetyl-CoA + 3-Oxopregnene-20-carboxyl-CoA. 3,22-Dioxochol-4-en-24-oyl-CoA + CoA <=> 3-Oxopregnene-20-carboxyl-CoA + Acetyl-CoA (R13471, EC 2.3.1.16). Catalysed by acetyl-CoA acyltransferase: fadI, fadA.
